Indole diterpene alkaloid biosynthesis - Pyricularia pennisetigena
KEGG pathway ppei00403
Organism: Pyricularia pennisetigena (Eukaryotes > Fungi > Ascomycetes > Sordariomycetes)
Genes are placed on KEGG's reference pathway by orthology. The organism may not use every step.
Class: Metabolism > Biosynthesis of other secondary metabolites

[Paspaline biosynthesis, geranylgeranyl-PP + indoleglycerol phosphate => paspaline (module M00661, partly present)]
Step 1: Geranylgeranyl diphosphate + Indoleglycerol phosphate => 3-Geranylgeranylindole. Reaction R10349. No gene is listed for this step.
Step 2: 3-Geranylgeranylindole => 10,11-Epoxy-3-geranylgeranylindole. 3-Geranylgeranylindole + Oxygen + NADPH + H+ <=> 10,11-Epoxy-3-geranylgeranylindole + NADP+ + H2O (R10350, EC 1.14.13.-). Catalysed by FAD dependent monooxygenase: PpBr36_10630.
Step 3: 10,11-Epoxy-3-geranylgeranylindole <=> Emindole SB (R10352). Catalysed by paspaline synthase: PpBr36_10629.
Step 4: Emindole SB => 14,15-Epoxyemindole SB. Emindole SB + Oxygen + NADPH + H+ <=> 14,15-Epoxyemindole SB + NADP+ + H2O (R10351, EC 1.14.13.-). Catalysed by FAD dependent monooxygenase: PpBr36_10630.
Step 5: 14,15-Epoxyemindole SB <=> Paspaline (R10353). Catalysed by paspaline synthase: PpBr36_10629.
